# Biosynthesis of various antibiotics - Niveibacterium terrae
KEGG pathway ntb00998
Organism: Niveibacterium terrae (Prokaryotes > Bacteria > Betaproteobacteria > Niveibacterium)
Derived from the reference map by orthology, which does not show that the pathway is active here.
Only part of this genome's gene assignments is listed here.
Class: Metabolism > Biosynthesis of other secondary metabolites

Reactions:
  Phosphoenolpyruvate <=> 3-Phosphonopyruvate (R00661, EC 5.4.2.9). Catalysed by phosphoenolpyruvate phosphomutase: aepX (ACHFB9_07445).
  3-Phosphonopyruvate => Phosphonoacetaldehyde. 3-Phosphonopyruvate <=> Phosphonoacetaldehyde + CO2 (R04053, EC 4.1.1.82). Catalysed by phosphonopyruvate decarboxylase: aepY (ACHFB9_07440).
